LPS lipid A biosynthesis in Phytohabitans rumicis

Class: Bacterial outer membrane biogenesis. Proteins placed by automatic annotation (unreviewed entries).

Member: UDP-N-acetylglucosamine diphosphorylase (EC 2.7.7.23); glucosamine-1-phosphate N-acetyltransferase (EC 2.3.1.157). Genes: glmU (Prum_048520, A0A6V8L6P0)
  N-acetyl-alpha-D-glucosamine 1-phosphate + UTP + H(+) = UDP-N-acetyl-alpha-D-glucosamine + diphosphate [RHEA:13509]
  alpha-D-glucosamine 1-phosphate + acetyl-CoA = N-acetyl-alpha-D-glucosamine 1-phosphate + CoA + H(+) [RHEA:13725]
